Siroheme biosynthesis in Shimwellia blattae DSM 4481 = NBRC 105725

Class: Porphyrin-containing compound metabolism. Proteins placed by automatic annotation (unreviewed entries).

Sub-pathway: precorrin-2 from uroporphyrinogen III
Step 1 of 1: uroporphyrinogen-III C-methyltransferase (EC 2.1.1.107); sirohydrochlorin ferrochelatase (EC 4.99.1.4); precorrin-2 dehydrogenase (EC 1.3.1.76). Genes: cysG (EBL_c02470, I2B4C8)
  uroporphyrinogen III + 2 S-adenosyl-L-methionine = precorrin-2 + 2 S-adenosyl-L-homocysteine + H(+) [RHEA:32459]
  siroheme + 2 H(+) = sirohydrochlorin + Fe(2+) [RHEA:24360]
  precorrin-2 + NAD(+) = sirohydrochlorin + NADH + 2 H(+) [RHEA:15613]
